Histidine biosynthesis in Amylolactobacillus amylophilus DSM 20533 JCM 1125

Genome GCF_001936335.1 (Bacilli); 1 of 11 orthologous groups present.

- PrsA, Phosphoribosylpyrophosphate synthetase (COG0462; EC 2.7.6.1): LA20533_RS02700 (WP_056946685.1, 323 aa), LA20533_RS03500 (WP_056945883.1, 322 aa)
Not found in this genome: HisG (COG0040), HisI2 (COG0140), HisI1 (COG0139), HisA (COG0106), HisF (COG0107), HisH (COG0118), HisB2 (COG0131), HisB1/GmhB (COG0241), HIS2 (COG1387), HisD (COG0141)
